Organism: Phyllostachys edulis
Source: MapMan bin assignment (PLAZA 5.0)

Genes assigned to this bin (2):
- PH02Gene22133
- PH02Gene10867

MapMan bin: Coenzyme metabolism > chlorophyll metabolism > chlorophyll catabolism > chlorophyll b reductase complex > component NYC1
Identifier: 7.13.2.4.1
Parent bin: Coenzyme metabolism > chlorophyll metabolism > chlorophyll catabolism > chlorophyll b reductase complex
